Viral life cycle - HIV-1 - Asterias amurensis (Northern Pacific seastar)
KEGG pathway aamu03250
Organism: Asterias amurensis (Northern Pacific seastar) (Eukaryotes > Animals > other Deuterostomes > Echinoderms)
Derived from the reference map by orthology, which does not show that the pathway is active here.
Only part of this genome's gene assignments is listed here.
Class: Genetic Information Processing > Information processing in viruses

## Interactions and regulation (reference wiring, genes placed by orthology)
* 139944255 [HGS] binds 139939187 [TSG101].
* 139938642 [RAN] binds 139934828 [XPO1].
* 139947999 [CDK9] phosphorylates 139940394 [WHSC2]/139948352 [COBRA1]/139934629 [TH1L] and 139937993 [SUPT4H1]/139942518 [SUPT5H].

## Genes
* 139941322: furin [K01349; EC 3.4.21.75]
* 139947999: cyclin-dependent kinase 9 [K02211; EC 2.7.11.22, 2.7.11.23]
* 139935954: E1A/CREB-binding protein [K04498; EC 2.3.1.48]
* 139948802: histone acetyltransferase [K06062; EC 2.3.1.48]
* 139938642: GTP-binding nuclear protein Ran [K07936]
* 139948043: peptidyl-prolyl cis-trans isomerase NIMA-interacting 1 [K09578; EC 5.2.1.8]
* 139938133: SWI/SNF-related matrix-associated actin-dependent regulator of chromatin subfamily B member 1 [K11648]
* 139944255: hepatocyte growth factor-regulated tyrosine kinase substrate [K12182]
* 139939187: ESCRT-I complex subunit TSG101 [K12183]
* 139944248: charged multivesicular body protein 6 [K12195]
* 139937689: programmed cell death 6-interacting protein [K12200]
* 139934828: exportin-1 [K14290]
* 139952171: nuclear pore complex protein Nup153 [K14296]
* 139937993: transcription elongation factor SPT4 [K15171]
* 139942518: transcription elongation factor SPT5 [K15172]
* 139940394: negative elongation factor A [K15179]
* 139948352: negative elongation factor B [K15180]
* 139934629: negative elongation factor C/D [K15181]
* 139941506: RNA polymerase II elongation factor ELL [K15183]
* 139942371: YEATS domain-containing protein 1/3 [K15187]
* 139939477: transportin-3 [K15436]
* 139942266: serine incorporator 5 [K25655]
